# External stimuli response > toxic compounds > heavy metal > metallothionein

Organism: Erigeron canadensis
Source: MapMan bin assignment (PLAZA 5.0)

Genes assigned to this bin (5):
- ECA236G3652
- ECA236G5071
- ECA240G1164
- ECA247G1660
- ECA248G0136

Identifier: 26.7.1.1
Parent bin: External stimuli response > toxic compounds > heavy metal
